Dilated cardiomyopathy - Nannospalax galili (Upper Galilee mountains blind mole rat)
KEGG pathway ngi05414
Organism: Nannospalax galili (Upper Galilee mountains blind mole rat) (Eukaryotes > Animals > Mammals > Rodents)
Projected from a reference pathway through KEGG orthologs, so not all of it need apply to this organism.
Class: Human Diseases > Cardiovascular disease

Dilated cardiomyopathy (DCM) is a heart muscle disease characterised by dilation and impaired contraction of the left or both ventricles that results in progressive heart failure and sudden cardiac death from ventricular arrhythmia. Genetically inherited forms of DCM ("familial" DCM) have been identified in 25-35% of patients presenting with this disease, and the inherited gene defects are an important cause of "familial" DCM. The pathophysiology may be separated into two categories: defects in force generation and defects in force transmission. In cases where an underlying pathology cannot be identified, the patient is diagnosed with an "idiopathic" DCM. Current hypotheses regarding causes of "idiopathic" DCM focus on myocarditis induced by enterovirus and subsequent autoimmune myocardium impairments. Antibodies to the beta1-adrenergic receptor (beta1AR), which are detected in a substantial number of patients with "idiopathic" DCM, may increase the concentration of intracellular cAMP and intracellular Ca2+, a condition often leading to a transient hyper-performance of the heart followed by depressed heart function and heart failure.

Interactions and regulation (reference wiring, genes placed by orthology)
- Lama1/Lama2/103740954 [LAMA1_2] binds Dag1.
- Dag1 binds Dag1.
- Dag1 binds the complex of Sgcd + Sgcg/Sgcz + Sgcb + Sgca/Sgce.
- 103751925 [IGH]/103726091 [IGH] activates Adrb1.
- Adrb1 activates Gnas/103741466 [GNAS].
- Gnas/103741466 [GNAS] activates Adcy1 group (Adcy1, Adcy2, Adcy3, Adcy4, Adcy5, Adcy6, Adcy7, Adcy8, Adcy9).
- Adcy1 group activates 3',5'-Cyclic AMP.
- 3',5'-Cyclic AMP activates Prkaca/Prkacb.
- Prkaca/Prkacb activates Cacna1c group (Cacna1c, Cacna1d, Cacna1f, Cacna1s, Cacnb1, Cacnb2, Cacnb3, Cacnb4, Cacna2d1, Cacna2d2, Cacna2d3, Cacna2d4, Cacng1, Cacng2, Cacng3, Cacng4, Cacng5, Cacng6, Cacng7, Cacng8) and 103743548 [RYR2] by phosphorylation.
- Prkaca/Prkacb inhibits Pln by phosphorylation.
- Pln inhibits Atp2a1/Atp2a3/Atp2a2.
- The complex of Itga1 group (Itga1, Itga2, Itga2b, Itga3, Itga4, Itga5, Itga6, Itga7, Itga8, Itga9, Itga10, Itga11, Itgav) + Itgb1 group (Itgb1, Itgb3, Itgb4, Itgb5, Itgb6, Itgb7, Itgb8) binds Actg1/Actb.
- Sspn binds the complex of Sgcd + Sgcg/Sgcz + Sgcb + Sgca/Sgce.
- Cav3 binds Nos1.
- Nos1 binds the complex of Snta1/Sntb2/Sntb1 + Dtna.
- Tnnc1 binds Tnni3 and Tnnt2.
- Tnnt2 binds Tnni3 and Tpm1 group (Tpm1, Tpm2, Tpm3, Tpm4).
- Tnni3 binds Actc1.
- Actc1 binds Tpm1 group and Myh7/Myh6.
- Myh7/Myh6 binds Myl3 and Myl2.
- Mybpc3 binds Myh7/Myh6.

Genes
- Itga1 (103734043): integrin subunit alpha 1 [K06480]
- Itga2 (103734059): integrin subunit alpha 2 [K06481]
- Itga2b (103738294): integrin subunit alpha 2b [K06476]
- Itga3 (103738376): integrin subunit alpha 3 [K06482]
- Itga4 (103729874): integrin subunit alpha 4 [K06483]
- Itga5 (103738966): integrin subunit alpha 5 [K06484]
- Itga6 (103751741): integrin subunit alpha 6 [K06485]
- Itga7 (103738830): integrin subunit alpha 7 [K06583]
- Itga8 (103734817): integrin subunit alpha 8 [K06584]
- Itga9 (103752249): integrin subunit alpha 9 [K06585]
- Itga10 (103729511): integrin subunit alpha 10 [K06586]
- Itga11 (103736909): integrin subunit alpha 11 [K06587]
- Itgav (103728788): integrin subunit alpha V [K06487]
- Itgb1 (103745645): integrin subunit beta 1 [K05719]
- Itgb3 (103724762): integrin subunit beta 3 [K06493]
- Itgb4 (103732717): integrin subunit beta 4 [K06525]
- Itgb5 (103741999): integrin subunit beta 5 [K06588]
- Itgb6 (103744081): integrin subunit beta 6 [K06589]
- Itgb7 (103738472): integrin subunit beta 7 [K06590]
- Itgb8 (103733702): integrin subunit beta 8 [K06591]
- Sspn (103746717): sarcospan [K22194]
- Sgca (103738381): sarcoglycan alpha [K12565]
- Sgcb (103732281): sarcoglycan beta [K12566]
- Sgcg (103727186): sarcoglycan gamma [K12564]
- Sgcd (103744221): sarcoglycan delta [K12563]
- Sgce (103725224): sarcoglycan epsilon [K27061]
- Sgcz (103744327): sarcoglycan zeta [K27062]
- Lama1 (103735414): laminin subunit alpha 1 [K05637]
- 103740954: laminin, alpha 1/2 [K05637]
- Lama2 (103729744): laminin subunit alpha 2 [K05637]
- Dag1 (103750183): dystroglycan 1 [K06265]
- Cav3 (103751406): caveolin 3 [K12959]
- Nos1 (103745523): nitric oxide synthase 1 [K13240; EC 1.14.13.39]
- Snta1 (103743783): syntrophin alpha 1 [K24063]
- Sntb2 (103734780): syntrophin beta 2 [K24064]
- Sntb1 (103738151): syntrophin beta 1 [K24064]
- Dtna (103750594): dystrobrevin alpha [K26998]
- Des (103727757): desmin [K07610]
- Actg1 (103730387): actin gamma 1 [K05692]
- Actb (103748659): actin beta [K05692]
- Ttn (103751793): titin [K12567; EC 2.7.11.1]
- Tnnt2 (103731818): troponin T2, cardiac type [K12045]
- Tnnc1 (103749000): troponin C1, slow skeletal and cardiac type [K05865]
- Tnni3 (103744862): troponin I3, cardiac type [K12044]
- Actc1 (103740516): actin, alpha, cardiac muscle 1 [K12314]
- Tpm1 (103750083): tropomyosin 1 (alpha) [K10373]
- Tpm2 (103741541): tropomyosin 2 (beta) [K10374]
- Tpm3 (103751563): tropomyosin 3 [K09290]
- Tpm4 (103726930): tropomyosin 4 [K10375]
- Mybpc3 (103742511): myosin binding protein C, cardiac [K12568]
- Myl3 (103732019): myosin light chain 3 [K12749]
- Myl2 (103745580): myosin light chain 2 [K10351]
- Myh7 (103739454): myosin-7 [K17751]
- Myh6 (103739453): myosin-6 [K17751]
- Emd (103731217): emerin [K12569]
- Lmna (103750617): lamin A/C [K12641]
- 103751925: putative V-set and immunoglobulin domain-containing-like protein IGHV4OR15-8 [K06856]
- 103726091: putative V-set and immunoglobulin domain-containing-like protein IGHV4OR15-8 [K06856]
- Adrb1 (103731758): adrenoceptor beta 1 [K04141]
- Gnas (103741475): GNAS complex locus [K04632]
- 103741466: neuroendocrine secretory protein 55 [K04632]
- Adcy1 (103741433): adenylate cyclase 1 [K08041; EC 4.6.1.1]
- Adcy2 (103735350): adenylate cyclase 2 [K08042; EC 4.6.1.1]
- Adcy3 (103746460): adenylate cyclase 3 [K08043; EC 4.6.1.1]
- Adcy4 (103739411): adenylate cyclase 4 [K08044; EC 4.6.1.1]
- Adcy5 (103741989): adenylate cyclase 5 [K08045; EC 4.6.1.1]
- Adcy6 (103750558): adenylate cyclase 6 [K08046; EC 4.6.1.1]
- Adcy7 (103730120): adenylate cyclase 7 [K08047; EC 4.6.1.1]
- Adcy8 (103743923): adenylate cyclase 8 [K08048; EC 4.6.1.1]
- Adcy9 (103744458): adenylate cyclase 9 [K08049; EC 4.6.1.1]
- Prkaca (103751850): protein kinase cAMP-activated catalytic subunit alpha [K04345; EC 2.7.11.11]
- Prkacb (103728095): protein kinase cAMP-activated catalytic subunit beta [K04345; EC 2.7.11.11]
- Cacna1c (103739378): calcium voltage-gated channel subunit alpha1 C [K04850]
- Cacna1d (103749025): calcium voltage-gated channel subunit alpha1 D [K04851]
- Cacna1f (103741673): calcium voltage-gated channel subunit alpha1 F [K04853]
- Cacna1s (103731814): calcium voltage-gated channel subunit alpha1 S [K04857]
- Cacnb1 (103743810): calcium voltage-gated channel auxiliary subunit beta 1 [K04862]
- Cacnb2 (103726514): calcium voltage-gated channel auxiliary subunit beta 2 [K04863]
- Cacnb3 (103750559): calcium voltage-gated channel auxiliary subunit beta 3 [K04864]
- Cacnb4 (103738122): calcium voltage-gated channel auxiliary subunit beta 4 [K04865]
- Cacna2d1 (103730725): calcium voltage-gated channel auxiliary subunit alpha2delta 1 [K04858]
- Cacna2d2 (103750148): calcium voltage-gated channel auxiliary subunit alpha2delta 2 [K04859]
- Cacna2d3 (103749031): calcium voltage-gated channel auxiliary subunit alpha2delta 3 [K04860]
- Cacna2d4 (103739384): calcium voltage-gated channel auxiliary subunit alpha2delta 4 [K04861]
- Cacng1 (103742198): calcium voltage-gated channel auxiliary subunit gamma 1 [K04866]
- Cacng2 (103748628): calcium voltage-gated channel auxiliary subunit gamma 2 [K04867]
- Cacng3 (103746927): calcium voltage-gated channel auxiliary subunit gamma 3 [K04868]
- Cacng4 (103742200): calcium voltage-gated channel auxiliary subunit gamma 4 [K04869]
- Cacng5 (103742201): calcium voltage-gated channel auxiliary subunit gamma 5 [K04870]
- Cacng6 (103729669): calcium voltage-gated channel auxiliary subunit gamma 6 [K04871]
- Cacng7 (103729667): calcium voltage-gated channel auxiliary subunit gamma 7 [K04872]
- Cacng8 (103729702): calcium voltage-gated channel auxiliary subunit gamma 8 [K04873]
- 103743548: ryanodine receptor 2-like [K04962]
- Atp2a1 (103726408): ATPase sarcoplasmic/endoplasmic reticulum Ca2+ transporting 1 [K05853; EC 7.2.2.10]
- Atp2a3 (103751990): ATPase sarcoplasmic/endoplasmic reticulum Ca2+ transporting 3 [K05853; EC 7.2.2.10]
- Atp2a2 (103739078): ATPase sarcoplasmic/endoplasmic reticulum Ca2+ transporting 2 [K05853; EC 7.2.2.10]
- Pln (103736294): phospholamban [K05852]
- Slc8a1 (103736381): solute carrier family 8 member A1 [K05849]
- Slc8a3 (103744201): solute carrier family 8 member A3 [K05849]
- Slc8a2 (103724972): solute carrier family 8 member A2 [K05849]
- Igf1 (103733723): insulin like growth factor 1 [K05459]
- Tgfb1 (103751514): transforming growth factor beta 1 [K13375]
- Tgfb2 (103728817): transforming growth factor beta 2 [K13376]
- Tgfb3 (103739777): transforming growth factor beta 3 [K13377]
- Tnf (103724452): tumor necrosis factor [K03156]
- Agt (103744123): angiotensinogen [K09821]

Compounds on the reference map, across all species
Calcium cation; 3',5'-Cyclic AMP; Sodium cation

Related pathways
- Cardiac muscle contraction; TGF-beta signaling pathway; ECM-receptor interaction; Renin-angiotensin system; Viral myocarditis
